Glycerol degradation via glycerol kinase pathway in Trichoderma atroviride IMI 206040

Class: Polyol metabolism. Proteins placed by automatic annotation (unreviewed entries).

Other members. Genes: TRIATDRAFT_39628 (G9NVA9)
